NADH dehydrogenase in Saccharopolyspora erythraea NRRL 2338

Genome GCF_000062885.1 (Actinomycetota); 14 of 15 orthologous groups present.

- NuoB, NADH:ubiquinone oxidoreductase 20 kD subunit (chain B) or related Fe-S oxidoreductase (COG0377; EC 7.1.1.2): SACE_RS33270 (WP_009944047.1, 220 aa)
  a ubiquinone + NADH + 5 H(+)(in) = a ubiquinol + NAD(+) + 4 H(+)(out)
- NuoD, NADH:ubiquinone oxidoreductase 49 kD subunit (chain D) (COG0649; EC 7.1.1.2): SACE_RS33260 (WP_011875188.1, 449 aa)
  a ubiquinone + NADH + 5 H(+)(in) = a ubiquinol + NAD(+) + 4 H(+)(out)
- NuoK, NADH:ubiquinone oxidoreductase subunit 11 or 4L (chain K) (COG0713; EC 7.1.1.2): SACE_RS33225 (WP_009944061.1, 99 aa)
  a ubiquinone + NADH + 5 H(+)(in) = a ubiquinol + NAD(+) + 4 H(+)(out)
- NuoA, NADH:ubiquinone oxidoreductase subunit 3 (chain A) (COG0838; EC 7.1.1.2): SACE_RS33275 (WP_009944045.1, 126 aa)
  a ubiquinone + NADH + 5 H(+)(in) = a ubiquinol + NAD(+) + 4 H(+)(out)
- NuoJ, NADH:ubiquinone oxidoreductase subunit 6 (chain J) (COG0839; EC 7.1.1.2): SACE_RS33230 (WP_009944058.1, 328 aa)
  a ubiquinone + NADH + 5 H(+)(in) = a ubiquinol + NAD(+) + 4 H(+)(out)
- NuoC, NADH:ubiquinone oxidoreductase 27 kD subunit (chain C) (COG0852; EC 7.1.1.2): SACE_RS33265 (WP_011875189.1, 249 aa)
  a ubiquinone + NADH + 5 H(+)(in) = a ubiquinol + NAD(+) + 4 H(+)(out)
- NuoH, NADH:ubiquinone oxidoreductase subunit 1 (chain H) (COG1005; EC 7.1.1.2): SACE_RS33240 (WP_009944056.1, 441 aa)
  a ubiquinone + NADH + 5 H(+)(in) = a ubiquinol + NAD(+) + 4 H(+)(out)
- NuoN, NADH:ubiquinone oxidoreductase subunit 2 (chain N) (COG1007; EC 7.1.1.2): SACE_RS33210 (WP_009944064.1, 515 aa)
  a ubiquinone + NADH + 5 H(+)(in) = a ubiquinol + NAD(+) + 4 H(+)(out)
- NuoM, NADH:ubiquinone oxidoreductase subunit 4 (chain M) (COG1008; EC 7.1.1.2): SACE_RS33215 (WP_009944063.1, 525 aa)
  a ubiquinone + NADH + 5 H(+)(in) = a ubiquinol + NAD(+) + 4 H(+)(out)
- NuoL, Membrane H+-translocase/NADH:ubiquinone oxidoreductase subunit 5 (chain L)/Multisubunit Na+/H+ antiporter, MnhA subunit (COG1009; EC 7.1.1.2): SACE_RS31480 (WP_009945073.1, 774 aa), SACE_RS33220 (WP_037303103.1, 645 aa)
  a ubiquinone + NADH + 5 H(+)(in) = a ubiquinol + NAD(+) + 4 H(+)(out)
- NuoG, NADH dehydrogenase/NADH:ubiquinone oxidoreductase 75 kD subunit (chain G) (COG1034; EC 7.1.1.2): SACE_RS33245 (WP_009944055.1, 837 aa)
  a ubiquinone + NADH + 5 H(+)(in) = a ubiquinol + NAD(+) + 4 H(+)(out)
- NuoI, Formate hydrogenlyase subunit 6/NADH:ubiquinone oxidoreductase 23 kD subunit (chain I) (COG1143; EC 7.1.1.2): SACE_RS33235 (WP_009944057.1, 188 aa)
  a ubiquinone + NADH + 5 H(+)(in) = a ubiquinol + NAD(+) + 4 H(+)(out)
- NuoF, NADH:ubiquinone oxidoreductase, NADH-binding 51 kD subunit (chain F) (COG1894; EC 7.1.1.2): SACE_RS11885 (WP_011873681.1, 559 aa), SACE_RS33250 (WP_009944054.1, 431 aa)
  a ubiquinone + NADH + 5 H(+)(in) = a ubiquinol + NAD(+) + 4 H(+)(out)
- NuoE, NADH:ubiquinone oxidoreductase 24 kD subunit (chain E) (COG1905; EC 7.1.1.2): SACE_RS11885 (WP_011873681.1, 559 aa), SACE_RS33255 (WP_011875187.1, 241 aa)
  a ubiquinone + NADH + 5 H(+)(in) = a ubiquinol + NAD(+) + 4 H(+)(out)
Not found in this genome: NDUFA12 (COG3761)
